EMBL GEMs Novosphingobium acidiphilum DSM 19966: Sulfur metabolism
Organism: Novosphingobium acidiphilum DSM 19966
4 reactions and 2 genes.
The model file names no subsystems; reactions are grouped by the subsystem or pathway that their identifiers have in BiGG, VMH, KEGG or MetaCyc, so a group may be only a fragment of its pathway.

1. FMNH2 dependent monooxygenase
   Reduced FMN + O2 + Taurine -> Aminoacetaldehyde + FMN + H+ + H2O + Sulfite  (cytosol)
   Genes: WP_028639665.1

2. Aminoacetaldehyde oxidation
   Aminoacetaldehyde + H2O + NAD+ -> Glycine + 2 H+ + NADH  (cytosol)
   Genes: WP_028641025.1

3. Thiosulfate Reductase, EC 2.8.1.3
   2 Reduced glutathione + Thiosulfate <-> Oxidized glutathione + Hydrogen sulfide + Sulfite  (cytosol)

4. Metanesulfonate reductase  NADPH2, EC 1.8.2.2
   3 H2O + 3 NADP+ + Methanethiol <-> 4 H+ + Methanesulfonate + 3 NADPH  (cytosol)

Genes: WP_028641025.1, WP_028639665.1